IMP biosynthesis via de novo pathway in Pseudooceanicola atlanticus

Class: Purine metabolism. Proteins placed by automatic annotation (unreviewed entries).

Sub-pathway: IMP from 5-formamido-1-(5-phospho-D-ribosyl)imidazole-4-carboxamide
Step 1 of 1: IMP cyclohydrolase (EC 3.5.4.10); phosphoribosylaminoimidazolecarboxamide formyltransferase (EC 2.1.2.3). Genes: purH (ATO9_01060, A0A0A0EJ02)
  IMP + H2O = 5-formamido-1-(5-phospho-D-ribosyl)imidazole-4-carboxamide [RHEA:18445]
  (6R)-10-formyltetrahydrofolate + 5-amino-1-(5-phospho-beta-D-ribosyl)imidazole-4-carboxamide = 5-formamido-1-(5-phospho-D-ribosyl)imidazole-4-carboxamide + (6S)-5,6,7,8-tetrahydrofolate [RHEA:22192]

Sub-pathway: N(1)-(5-phospho-D-ribosyl)glycinamide from 5-phospho-alpha-D-ribose 1-diphosphate
Step 1 of 2: amidophosphoribosyltransferase (EC 2.4.2.14). Genes: purF (ATO9_12750, A0A0A0EDW0)
  5-phospho-beta-D-ribosylamine + L-glutamate + diphosphate = 5-phospho-alpha-D-ribose 1-diphosphate + L-glutamine + H2O [RHEA:14905]
Step 2 of 2: phosphoribosylamine--glycine ligase (EC 6.3.4.13). Genes: purD (ATO9_04625, A0A0A0EG77)
  5-phospho-beta-D-ribosylamine + glycine + ATP = N(1)-(5-phospho-beta-D-ribosyl)glycinamide + ADP + phosphate + H(+) [RHEA:17453]

Sub-pathway: N(2)-formyl-N(1)-(5-phospho-D-ribosyl)glycinamide from N(1)-(5-phospho-D-ribosyl)glycinamide (10-formyl THF route)
Step 1 of 1: phosphoribosylglycinamide formyltransferase 1 (EC 2.1.2.2). Genes: purN (ATO9_18685, A0A0A0EE10)
  N(1)-(5-phospho-beta-D-ribosyl)glycinamide + (6R)-10-formyltetrahydrofolate = N(2)-formyl-N(1)-(5-phospho-beta-D-ribosyl)glycinamide + (6S)-5,6,7,8-tetrahydrofolate + H(+) [RHEA:15053]

Sub-pathway: 5-amino-1-(5-phospho-D-ribosyl)imidazole from N(2)-formyl-N(1)-(5-phospho-D-ribosyl)glycinamide
Step 1 of 2: phosphoribosylformylglycinamidine synthase (EC 6.3.5.3). Genes: purL (ATO9_11455, A0A0A0ED81), purS (ATO9_08215, A0A0A0EF24)
  N(2)-formyl-N(1)-(5-phospho-beta-D-ribosyl)glycinamide + L-glutamine + ATP + H2O = 2-formamido-N(1)-(5-O-phospho-beta-D-ribosyl)acetamidine + L-glutamate + ADP + phosphate + H(+) [RHEA:17129]
Step 1 of 2: phosphoribosylformylglycinamidine synthase (EC 6.3.5.3); glutaminase (EC 3.5.1.2). Genes: purQ (ATO9_08190, A0A0A0EE51)
  N(2)-formyl-N(1)-(5-phospho-beta-D-ribosyl)glycinamide + L-glutamine + ATP + H2O = 2-formamido-N(1)-(5-O-phospho-beta-D-ribosyl)acetamidine + L-glutamate + ADP + phosphate + H(+) [RHEA:17129]
  L-glutamine + H2O = L-glutamate + NH4(+) [RHEA:15889]
Step 2 of 2: phosphoribosylformylglycinamidine cyclo-ligase (EC 6.3.3.1). Genes: purM (ATO9_18680, A0A0A0E8X5)
  2-formamido-N(1)-(5-O-phospho-beta-D-ribosyl)acetamidine + ATP = 5-amino-1-(5-phospho-beta-D-ribosyl)imidazole + ADP + phosphate + H(+) [RHEA:23032]

Sub-pathway: 5-amino-1-(5-phospho-D-ribosyl)imidazole-4-carboxylate from 5-amino-1-(5-phospho-D-ribosyl)imidazole (N5-CAIR route)
Step 1 of 2: 5-(carboxyamino)imidazole ribonucleotide synthase (EC 6.3.4.18). Genes: purK (ATO9_14115, A0A0A0ECT8)
  5-amino-1-(5-phospho-beta-D-ribosyl)imidazole + hydrogencarbonate + ATP = 5-carboxyamino-1-(5-phospho-D-ribosyl)imidazole + ADP + phosphate + 2 H(+) [RHEA:19317]
Step 2 of 2: 5-(carboxyamino)imidazole ribonucleotide mutase (EC 5.4.99.18). Genes: purE (ATO9_14110, A0A0A0ECC6)
  5-carboxyamino-1-(5-phospho-D-ribosyl)imidazole + H(+) = 5-amino-1-(5-phospho-D-ribosyl)imidazole-4-carboxylate [RHEA:13193]

Sub-pathway: 5-amino-1-(5-phospho-D-ribosyl)imidazole-4-carboxamide from 5-amino-1-(5-phospho-D-ribosyl)imidazole-4-carboxylate
Step 1 of 2: phosphoribosylaminoimidazolesuccinocarboxamide synthase (EC 6.3.2.6). Genes: purC (ATO9_08220, A0A0A0EE55)
  5-amino-1-(5-phospho-D-ribosyl)imidazole-4-carboxylate + L-aspartate + ATP = (2S)-2-[5-amino-1-(5-phospho-beta-D-ribosyl)imidazole-4-carboxamido]succinate + ADP + phosphate + 2 H(+) [RHEA:22628]
Step 2 of 2: adenylosuccinate lyase (EC 4.3.2.2). Genes: ATO9_15455 (A0A0A0EFK9)
  N(6)-(1,2-dicarboxyethyl)-AMP = fumarate + AMP [RHEA:16853]
  (2S)-2-[5-amino-1-(5-phospho-beta-D-ribosyl)imidazole-4-carboxamido]succinate = 5-amino-1-(5-phospho-beta-D-ribosyl)imidazole-4-carboxamide + fumarate [RHEA:23920]

Sub-pathway: formate from 10-formyl-5,6,7,8-tetrahydrofolate
Step 1 of 1: formyltetrahydrofolate deformylase (EC 3.5.1.10). Genes: purU (ATO9_17540, A0A0A0EEI6)
  (6R)-10-formyltetrahydrofolate + H2O = (6S)-5,6,7,8-tetrahydrofolate + formate + H(+) [RHEA:19833]
